A KEGG organism pathway
Organism: Odocoileus virginianus (white-tailed deer) (Eukaryotes > Animals > Mammals > Artiodactyla)
Genes are placed on KEGG's reference pathway by orthology. The organism may not use every step.

Interactions and regulation (reference wiring, genes placed by orthology)
- RSPO1 group (RSPO1, RSPO2, RSPO3, RSPO4) is linked to LGR4/LGR5/LGR6 (relation type not given).
- RSPO1 group inhibits RNF43 and ZNRF3.
- ZNRF3 inhibits FZD2 group (FZD2, FZD3, FZD4, FZD5, FZD8, FZD6, FZD1, FZD9, FZD10).
- FZD2 group acts indirectly on DVL1/DVL3/DVL2.
- DVL1/DVL3/DVL2 inhibits GSK3B.
- DVL1/DVL3/DVL2 binds CSNK2A2/CSNK2A1/CSNK2B.
- GSK3B binds FRAT2.
- GSK3B inhibits CTNNB1 by phosphorylation.
- FRAT2 binds DVL1/DVL3/DVL2.
- CTNNB1 activates TCF7 group (TCF7, TCF7L1, TCF7L2, LEF1).
- TCF7 group induces expression of MYC, JUN, FOSL1, CCND1/CCND2/CCND3, PPARD and MMP7.
- RNF43 inhibits FZD2 group.
- PORCN activates WNT2B group (WNT2B, WNT2, WNT4, WNT5A, WNT5B, WNT6, WNT7A, WNT7B, WNT9B, WNT9A, WNT10B, WNT10A, WNT11, WNT16, WNT1).
- WNT2B group activates FZD2 group and LRP6/LRP5.
- LRP6/LRP5 binds FZD2 group.
- CER1 inhibits WNT2B group.
- NOTUM inhibits WNT2B group.
- SFRP1 group (SFRP1, SFRP2, FRZB, SFRP4) inhibits WNT2B group and FZD2 group.
- AXIN1/AXIN2 binds CSNK1E, DVL1/DVL3/DVL2, GSK3B, APC2/APC and CTNNB1.
- APC2/APC binds CTNNB1 and DVL1/DVL3/DVL2.
- PRKACB/PRKACA binds PSEN1.
- PRKACB/PRKACA inhibits GSK3B.
- PRKACB/PRKACA phosphorylates CTNNB1.
- PSEN1 activates CTNNB1.
- LZTS2 inhibits CTNNB1.
- MAP3K7 phosphorylates NLK.
- NLK inhibits TCF7 group by phosphorylation.
- CHD8 inhibits CTNNB1.
- RUVBL1 binds TCF7 group and CTNNB1.
- SMAD4 activates TCF7 group.
- EP300/CREBBP binds TCF7 group.
- WIF1 inhibits WNT2B group.
- DKK4/DKK1/DKK2 inhibits LRP6/LRP5.
- SOST inhibits LRP6/LRP5.
- BAMBI activates LRP6/LRP5 and FZD2 group by binding.
- BAMBI activates DVL1/DVL3/DVL2.
- APCDD1/APCDD1L inhibits WNT2B group and LRP6/LRP5.
- NKD1/NKD2 activates DVL1/DVL3/DVL2.
- NKD1/NKD2 inhibits DVL1/DVL3/DVL2.
- DVL1/DVL3/DVL2 acts indirectly on RAC1/RAC2/RAC3.
- DVL1/DVL3/DVL2 binds VANGL2/VANGL1 and PRICKLE3 group (PRICKLE3, PRICKLE4, PRICKLE1, PRICKLE2).
- PRICKLE3 group binds VANGL2/VANGL1.
- RAC1/RAC2/RAC3 activates MAPK9/MAPK10/MAPK8.
- SENP2 inhibits DVL1/DVL3/DVL2.
- TP53 acts indirectly on 110143837 [SIAH1].
- 110143837 [SIAH1] binds CACYBP and CTNNB1.
- CACYBP binds 139035122 [SKP1].
- 139035122 [SKP1] binds TBL1XR1.
- TBL1XR1 binds APC2/APC.
- TBL1XR1 ubiquitinates CTNNB1.
- APC2/APC binds 139035122 [SKP1].
- FBXW11/BTRC ubiquitinates CTNNB1.
- FBXW11/BTRC binds 139035122 [SKP1].
- 139035122 [SKP1] binds CUL1.
- CUL1 binds RBX1.
- CTNNBIP1 inhibits CTNNB1.
- MCC inhibits CCAR2.
- CCAR2 inhibits SIRT1.
- SIRT1 inhibits CTNNB1.
- SOX17 inhibits TCF7 group.
- CTBP2/CTBP1/139033551 [CTBP] inhibits TCF7 group.
- TLE3 group (TLE3, TLE6, TLE2, TLE4, TLE7, 110122594 [GRO]) inhibits TCF7 group.
- CTNND2 inhibits TCF7 group.
- RHOA acts indirectly on MAPK9/MAPK10/MAPK8.
- RHOA dissociates from DAAM2/DAAM1.
- RHOA activates ROCK2.
- DAAM2/DAAM1 binds DVL1/DVL3/DVL2.
- WNT11 activates FZD2 group.
- FZD2 group binds GPC4, ROR1/ROR2 and RYK.
- INVS binds DVL1/DVL3/DVL2.
- WNT5A/WNT5B activates FZD2 group.
- FZD2 group acts indirectly on PLCB2 group (PLCB2, PLCB1, PLCB3, PLCB4).
- PLCB2 group is linked to CAMK2A group (CAMK2A, CAMK2D, CAMK2B, CAMK2G), PPP3CA group (PPP3CA, PPP3CB, PPP3CC, PPP3R2, PPP3R1) and PRKCA/PRKCB/PRKCG via Calcium cation.
- PPP3CA group dephosphorylates NFATC1 group (NFATC1, NFATC2, NFATC3, NFATC4).

Genes
- PORCN (110142173): O-palmitoleoyl transferase [K00181; EC 2.3.1.250]
- WNT2B (110123523): wingless-type MMTV integration site family, member 2 [K00182]
- WNT2 (110141042): wingless-type MMTV integration site family, member 2 [K00182]
- WNT4 (110125510): wingless-type MMTV integration site family, member 4 [K00408]
- WNT5A (110134042): wingless-type MMTV integration site family, member 5 [K00444]
- WNT5B (110142011): wingless-type MMTV integration site family, member 5 [K00444]
- WNT6 (110144717): wingless-type MMTV integration site family, member 6 [K00445]
- WNT7A (110124174): wingless-type MMTV integration site family, member 7 [K00572]
- WNT7B (110142820): wingless-type MMTV integration site family, member 7 [K00572]
- WNT9B (110124801): wingless-type MMTV integration site family, member 9 [K01064]
- WNT9A (110140801): wingless-type MMTV integration site family, member 9 [K01064]
- WNT10B (110133191): wingless-type MMTV integration site family, member 10 [K01357]
- WNT10A (110144716): wingless-type MMTV integration site family, member 10 [K01357]
- WNT11 (110136033): wingless-type MMTV integration site family, member 11 [K01384]
- MMP7 (110131059): matrix metalloproteinase-7 (matrilysin, uterine) [K01397; EC 3.4.24.23]
- WNT16 (110143160): wingless-type MMTV integration site family, member 16 [K01558]
- CER1 (110133117): cerberus 1 [K01645]
- WIF1 (110130676): WNT inhibitory factor 1 [K01691]
- APC2 (110122745): adenomatosis polyposis coli protein [K02085]
- APC (110136282): adenomatosis polyposis coli protein [K02085]
- CTNNB1 (110144888): catenin beta 1 [K02105]
- AXIN1 (110141322): axin 1 [K02157]
- DKK4 (110129800): dickkopf 1/2/4 [K02165]
- DKK1 (110134514): dickkopf 1/2/4 [K02165]
- DKK2 (110142153): dickkopf 1/2/4 [K02165]
- SFRP1 (110126599): secreted frizzled-related protein 1 [K02166]
- SFRP2 (110138616): secreted frizzled-related protein 2 [K02176]
- SFRP4 (110148848): secreted frizzled-related protein 4 [K02185]
- FZD2 (110135726): frizzled 2 [K02235]
- FZD3 (110127585): frizzled 3 [K02329]
- DVL1 (110124934): segment polarity protein dishevelled [K02353]
- DVL3 (110128895): segment polarity protein dishevelled [K02353]
- DVL2 (110150191): segment polarity protein dishevelled [K02353]
- FZD4 (110149977): (RefSeq) frizzled-4 [K02354]
- FZD5 (110137365): frizzled 5/8 [K02375]
- FZD8 (110149261): frizzled 5/8 [K02375]
- FZD6 (110125180): frizzled 6 [K02376]
- FZD1 (110151455): frizzled 1/7 [K02432]
- TCF7 (110146932): transcription factor 7 [K02620]
- PRKCA (110126191): classical protein kinase C alpha type [K02677; EC 2.7.11.13]
- FZD9 (110139185): (RefSeq) frizzled-9 [K02842]
- FZD10 (110148953): (RefSeq) frizzled-10 [K02842]
- LRP6 (110130591): low density lipoprotein receptor-related protein 5/6 [K03068]
- LRP5 (110141985): low density lipoprotein receptor-related protein 5/6 [K03068]
- GSK3B (110142510): glycogen synthase kinase 3 beta [K03083; EC 2.7.11.26]
- 139035122: S-phase kinase-associated protein 1 [K03094]
- FRAT2 (110128176): frequently rearranged in advanced T-cell lymphomas 2 [K03096]
- CSNK2A2 (110135615): casein kinase II subunit alpha [K03097; EC 2.7.11.1]
- CSNK2A1 (110141840): casein kinase II subunit alpha [K03097; EC 2.7.11.1]
- CSNK2B (110139404): casein kinase II subunit beta [K03115]
- WNT1 (110133189): wingless-type MMTV integration site family, member 1 [K03209]
- NKD1 (110136084): naked cuticle [K03213]
- NKD2 (110136170): naked cuticle [K03213]
- SENP2 (110122985): sentrin-specific protease 2 (axin associating molecule) [K03345; EC 3.4.22.68]
- CUL1 (110138584): cullin 1 [K03347]
- FBXW11 (110122722): F-box and WD-40 domain protein 1/11 [K03362]
- BTRC (110139764): F-box and WD-40 domain protein 1/11 [K03362]
- RBX1 (110126940): E3 ubiquitin-protein ligase RBX1 [K03868; EC 2.3.2.32]
- LGR5 (110144253): leucine-rich repeat-containing G protein-coupled receptor 5 [K04308]
- LGR4 (110128092): leucine-rich repeat-containing G protein-coupled receptor 4 [K04309]
- PRKACB (110135917): protein kinase A [K04345; EC 2.7.11.11]
- PRKACA (110152813): protein kinase A [K04345; EC 2.7.11.11]
- PPP3CA (110131528): serine/threonine-protein phosphatase 2B catalytic subunit [K04348; EC 3.1.3.16]
- PPP3CB (110138249): serine/threonine-protein phosphatase 2B catalytic subunit [K04348; EC 3.1.3.16]
- PPP3CC (110141186): serine/threonine-protein phosphatase 2B catalytic subunit [K04348; EC 3.1.3.16]
- MYC (110125902): Myc proto-oncogene protein [K04377]
- AXIN2 (110126169): axin 2 [K04385]
- RAC1 (110144425): Ras-related C3 botulinum toxin substrate 1 [K04392]
- MAP3K7 (110123644): mitogen-activated protein kinase kinase kinase 7 [K04427; EC 2.7.11.25]
- MAPK9 (110124700): mitogen-activated protein kinase 8/9/10 (c-Jun N-terminal kinase) [K04440; EC 2.7.11.24]
- MAPK10 (110142760): mitogen-activated protein kinase 8/9/10 (c-Jun N-terminal kinase) [K04440; EC 2.7.11.24]
- MAPK8 (110152500): mitogen-activated protein kinase 8/9/10 (c-Jun N-terminal kinase) [K04440; EC 2.7.11.24]
- NFATC1 (110126137): nuclear factor of activated T-cells, cytoplasmic 1 [K04446]
- JUN (110145522): transcription factor AP-1 [K04448]
- TP53 (110121763): tumor protein p53 [K04451]
- NLK (110131835): nemo like kinase [K04468; EC 2.7.11.24]
- TCF7L1 (110134759): transcription factor 7-like 1 [K04490]
- TCF7L2 (110128553): transcription factor 7-like 2 [K04491]
- LEF1 (110142661): lymphoid enhancer-binding factor 1 [K04492]
- CTNNBIP1 (110133604): beta-catenin-interacting protein 1 (inhibitor of beta-catenin and Tcf-4) [K04493]
- CHD8 (110137119): chromodomain helicase DNA binding protein 8 [K04494; EC 5.6.2.-]
- SOX17 (110143412): transcription factor SOX17 (SOX group F) [K04495]
- CTBP2 (110137236): C-terminal binding protein [K04496; EC 1.1.1.428]
- CTBP1 (110140833): C-terminal binding protein [K04496; EC 1.1.1.428]
- 139033551: C-terminal binding protein [K04496; EC 1.1.1.428]
- 110122594: groucho [K04497]
- TLE3 (110129245): groucho [K04497]
- TLE6 (110138325): groucho [K04497]
- TLE2 (110138367): groucho [K04497]
- TLE4 (110143575): groucho [K04497]
- TLE7 (110147211): groucho [K04497]
- EP300 (110126974): E1A/CREB-binding protein [K04498; EC 2.3.1.48]
- CREBBP (110151854): E1A/CREB-binding protein [K04498; EC 2.3.1.48]
- RUVBL1 (110129588): RuvB-like protein 1 [K04499; EC 5.6.2.4]
- SMAD4 (110122209): mothers against decapentaplegic homolog 4 [K04501]
- FOSL1 (110145944): fos-like antigen 1 [K04502]
- CCND1 (110141465): G1/S-specific cyclin-D1 [K04503]
- PPARD (110133090): peroxisome proliferator-activated receptor delta [K04504]
- PSEN1 (110148935): presenilin 1 [K04505; EC 3.4.23.-]
- 110143837: E3 ubiquitin-protein ligase SIAH1-like [K04506; EC 2.3.2.27]
- CACYBP (110142878): calcyclin binding protein [K04507]
- TBL1XR1 (110132993): transducin (beta)-like 1 [K04508]
- VANGL2 (110132120): vang-like [K04510]
- VANGL1 (110141892): vang-like [K04510]
- PRICKLE3 (110126840): prickle [K04511]
- PRICKLE4 (110131555): prickle [K04511]
- PRICKLE1 (110143588): prickle [K04511]
- PRICKLE2 (110144686): prickle [K04511]
- DAAM2 (110123715): dishevelled associated activator of morphogenesis [K04512]
- DAAM1 (110148595): dishevelled associated activator of morphogenesis [K04512]
- RHOA (110152257): Ras homolog gene family, member A [K04513]
- CAMK2A (110132203): calcium/calmodulin-dependent protein kinase (CaM kinase) II [K04515; EC 2.7.11.17]
- CAMK2D (110142999): calcium/calmodulin-dependent protein kinase (CaM kinase) II [K04515; EC 2.7.11.17]
- CAMK2B (110143203): calcium/calmodulin-dependent protein kinase (CaM kinase) II [K04515; EC 2.7.11.17]
- CAMK2G (110151175): calcium/calmodulin-dependent protein kinase (CaM kinase) II [K04515; EC 2.7.11.17]
- CELSR1 (110137346): cadherin EGF LAG seven-pass G-type receptor 1 [K04600]
- CELSR3 (110152380): cadherin EGF LAG seven-pass G-type receptor 3 [K04602]
- ROR1 (110132340): receptor tyrosine kinase-like orphan receptor 1 [K05122; EC 2.7.10.1]
- ROR2 (110125084): receptor tyrosine kinase-like orphan receptor 2 [K05123; EC 2.7.10.1]
- RYK (110125926): RYK receptor-like tyrosine kinase [K05128; EC 2.7.10.1]
- PLCB2 (110124038): phosphatidylinositol phospholipase C, beta [K05858; EC 3.1.4.11]
- PLCB1 (110140950): phosphatidylinositol phospholipase C, beta [K05858; EC 3.1.4.11]
- PLCB3 (110143609): phosphatidylinositol phospholipase C, beta [K05858; EC 3.1.4.11]
- PLCB4 (110145719): phosphatidylinositol phospholipase C, beta [K05858; EC 3.1.4.11]
- PPP3R2 (110127427): serine/threonine-protein phosphatase 2B regulatory subunit [K06268]
- PPP3R1 (110128066): serine/threonine-protein phosphatase 2B regulatory subunit [K06268]
- RAC2 (110128766): Ras-related C3 botulinum toxin substrate 2 [K07860]
- RAC3 (110145957): Ras-related C3 botulinum toxin substrate 3 [K07861]
- GPC4 (110152737): glypican 4 [K08110]
- LGR6 (110130190): leucine-rich repeat-containing G protein-coupled receptor 6 [K08399]
- CSNK1E (110138977): casein kinase 1, epsilon [K08960; EC 2.7.11.1]
- CCND2 (110122335): G1/S-specific cyclin-D2 [K10151]
- CCND3 (110131561): G1/S-specific cyclin-D3 [K10152]
- BAMBI (110137062): BMP and activin membrane-bound inhibitor [K10162]
- SIRT1 (110122380): NAD-dependent protein deacetylase sirtuin 1 [K11411; EC 2.3.1.286]
- RNF43 (110124360): E3 ubiquitin-protein ligase RNF43 [K15694; EC 2.3.2.27]
- ZNRF3 (110146350): E3 ubiquitin-protein ligase ZNRF3 [K16273; EC 2.3.2.27]
- SOST (110134436): sclerostin [K16834]
- NFATC2 (110134368): nuclear factor of activated T-cells, cytoplasmic 2 [K17332]
- NFATC3 (110131983): nuclear factor of activated T-cells, cytoplasmic 3 [K17333]
- NFATC4 (110129553): nuclear factor of activated T-cells, cytoplasmic 4 [K17334]
- ROCK2 (110130910): Rho-associated protein kinase 2 [K17388; EC 2.7.11.39]
- RSPO1 (110129088): R-spondin 1 [K19471]
- INVS (110152571): inversin [K19626]
- PRKCB (110128474): classical protein kinase C beta type [K19662; EC 2.7.11.13]
- PRKCG (110145265): classical protein kinase C gamma type [K19663; EC 2.7.11.13]
- NOTUM (110145725): O-palmitoleoyl-L-serine hydrolase [K19882; EC 3.1.1.98]
- ANKRD6 (110127201): ankyrin repeat domain-containing protein 6 [K21435]
- CCN4 (110148665): CCN family member 4 [K22471]
- RSPO2 (110149295): R-spondin 2 [K23097]
- RSPO3 (110128241): R-spondin 3 [K23098]
- RSPO4 (110141861): R-spondin 4 [K23099]
- CBY1 (110138968): protein chibby 1 [K23402]
- CTNND2 (110131440): catenin delta-2 [K23491]
- SMAD3 (110144661): mothers against decapentaplegic homolog 3 [K23605]
- FRZB (110140824): secreted frizzled-related protein 3 [K25481]
- CCDC88C (110126335): protein Daple [K25811]
- APCDD1 (110140922): protein APCDD1 [K25812]
- APCDD1L (110145017): protein APCDD1 [K25812]
- CCAR2 (110141181): cell cycle and apoptosis regulator protein 2 [K25816]
- LZTS2 (110122974): leucine zipper putative tumor suppressor 2 [K26471]
- MCC (110142065): colorectal mutant cancer protein [K26734]

Name of this pathway: Wnt signaling pathway - Odocoileus virginianus (white-tailed deer)
KEGG pathway ovr04310
Class: Environmental Information Processing > Signal transduction
